Organism: Helianthus annuus
Source: MapMan bin assignment (PLAZA 5.0)

Genes assigned to this bin (2):
- HanXRQChr16g0523641
- HanXRQChr17g0560011

MapMan bin: Protein homeostasis > ubiquitin-proteasome system > ubiquitin-fold protein deconjugation > RUB deconjugation > COP9 signalosome complex > component CSN1
Identifier: 19.2.3.3.1.1
Parent bin: Protein homeostasis > ubiquitin-proteasome system > ubiquitin-fold protein deconjugation > RUB deconjugation > COP9 signalosome complex
